L-methionine biosynthesis via de novo pathway in Actinia tenebrosa

Class: Amino-acid biosynthesis. Proteins placed by automatic annotation (unreviewed entries).

Sub-pathway: L-methionine from L-homocysteine (MetH route)
Step 1 of 1: methionine synthase (EC 2.1.1.13). Genes: LOC116301730 (A0A6P8IJ19)
  (6S)-5-methyl-5,6,7,8-tetrahydrofolate + L-homocysteine = (6S)-5,6,7,8-tetrahydrofolate + L-methionine [RHEA:11172]

Not placed at a step:
Other members. Genes: LOC116294619 (A0A6P8HSE7), LOC116295943 (A0A6P8HTN5), LOC116297506 (A0A6P8HYZ3), LOC116297504 (A0A6P8I1E8), LOC116297515 (A0A6P8I250), LOC116301137 (A0A6P8IGY4)
